Organism: Gluconacetobacter tumulicola. Proteins placed by automatic annotation (unreviewed entries).

Sub-pathway: D-alanine from L-alanine
Step 1 of 1: alanine racemase (EC 5.1.1.1). Genes: alr (HLH29_10600, A0A7W4JE51), alr (HLH29_17610, A0A7W4JGR6)
  L-alanine = D-alanine [RHEA:20249]

Pathway: D-alanine biosynthesis (amino-acid biosynthesis) in Gluconacetobacter tumulicola.
